One subsystem of AGORA2 Subdoligranulum variabile DSM 15176, a genome-scale metabolic model of Subdoligranulum variabile DSM 15176, version 2.01: 4 reactions and 10 genes.

- hydrogenphosphate + Sucrose <-> D-Fructose + D-Glucose 1-phosphate in the cytosol. Glucosyltransferase IV, reversible (EC 2.4.1.-), encoded by 411471.5.peg.5087 or 411471.5.peg.963.
- Water + 3-Deoxy-D-manno-octulosonate 8-phosphate -> 3-Deoxy-D-manno-2-octulosonate + hydrogenphosphate in the cytosol. 3-deoxy-manno-octulosonate-8-phosphatase (EC 3.1.3.45), encoded by 411471.5.peg.1708 or 411471.5.peg.4765.
- CTP + 3-Deoxy-D-manno-2-octulosonate -> CMP-3-deoxy-D-manno-octulosonate + Diphosphate in the cytosol. 3-deoxy-manno-octulosonate cytidylyltransferase (EC 2.7.7.38), encoded by 411471.5.peg.1706 or 411471.5.peg.4763.
- dTDP-4-dehydro-6-deoxy-L-mannose(2-) + proton + Nicotinamide adenine dinucleotide phosphate - reduced <-> dTDP-L-rhamnose + Nicotinamide adenine dinucleotide phosphate in the cytosol. dTDP-4-dehydrorhamnose reductase, reversible (EC 1.1.1.133), encoded by (411471.5.peg.1800 and 411471.5.peg.411) or 411471.5.peg.4015 or 411471.5.peg.4880.

Subsystem: Lipopolysaccharide biosynthesis